Nitrate reduction (assimilation) in Nocardioides piscis

Class: Nitrogen metabolism. Proteins placed by automatic annotation (unreviewed entries).

Member: assimilatory sulfite reductase (ferredoxin) (EC 1.8.7.1). Genes: nirB (G7071_07545, A0A6G7YKN4)
  hydrogen sulfide + 6 oxidized [2Fe-2S]-[ferredoxin] + 3 H2O = sulfite + 6 reduced [2Fe-2S]-[ferredoxin] + 7 H(+) [RHEA:23132]
